Polypeptide chain elongation in Penicillium arizonense

Class: Protein biosynthesis. Proteins placed by automatic annotation (unreviewed entries).

Member. Genes: PENARI_c002G00734 (A0A1F5LWB2)
  ATP + H2O = ADP + phosphate + H(+) [RHEA:13065]
Other members. Genes: MEF1 (PENARI_c012G05435, A0A1F5LFB8)
